# Glycine, serine and threonine metabolism - Gottschalkiaceae bacterium SANA
KEGG pathway gbx00260
Organism: Gottschalkiaceae bacterium SANA (Prokaryotes > Bacteria > other Bacillota > unclassified Gottschalkiaceae)
Projected from a reference pathway through KEGG orthologs, so not all of it need apply to this organism.
Only part of this genome's gene assignments is listed here.
Class: Metabolism > Amino acid metabolism

Serine is derived from 3-phospho-D-glycerate, an intermediate of glycolysis, and glycine is derived from serine. Threonine is an essential amino acid, which animals cannot synthesize. In bacteria and plants, threonine is derived from aspartate.

## Threonine biosynthesis, aspartate => homoserine => threonine (module M00018, partly present)
1) L-Aspartate => 4-Phospho-L-aspartate. ATP + L-Aspartate <=> ADP + 4-Phospho-L-aspartate (R00480, EC 2.7.2.4). Catalysed by aspartate kinase: SANA_00630, SANA_25860.
2) 4-Phospho-L-aspartate => L-Aspartate 4-semialdehyde. Reaction R02291.
3) L-Aspartate 4-semialdehyde <=> L-Homoserine. L-Homoserine + NAD+ <=> L-Aspartate 4-semialdehyde + NADH + H+ (R01773, EC 1.1.1.3). Catalysed by homoserine dehydrogenase: SANA_25850. Alternatively: L-Homoserine + NADP+ <=> L-Aspartate 4-semialdehyde + NADPH + H+ (R01775, EC 1.1.1.3). Catalysed by homoserine dehydrogenase: SANA_25850.
4) L-Homoserine => O-Phospho-L-homoserine. ATP + L-Homoserine <=> ADP + O-Phospho-L-homoserine (R01771, EC 2.7.1.39). Catalysed by homoserine kinase: thrB (SANA_25830).
5) O-Phospho-L-homoserine => L-Threonine. Reaction R01466.

## Glycine cleavage system (module M00621, partly present)
1) Glycine + Lipoylprotein <=> [Protein]-S8-aminomethyldihydrolipoyllysine + CO2 (R03425, EC 1.4.4.2). Catalysed by glycine cleavage system P protein (glycine dehydrogenase) subunit 1: gcvPA (SANA_32160).
2) [Protein]-S8-aminomethyldihydrolipoyllysine + Tetrahydrofolate <=> Dihydrolipoylprotein + 5,10-Methylenetetrahydrofolate + Ammonia (R04125, EC 2.1.2.10). Catalysed by glycine cleavage system T protein (aminomethyltransferase): gcvT (SANA_32180).
3) Dihydrolipoylprotein => Lipoylprotein. Dihydrolipoylprotein + NAD+ <=> Lipoylprotein + NADH + H+ (R03815, EC 1.8.1.4). Catalysed by dihydrolipoyl dehydrogenase: lpdA_1 (SANA_03240), lpdA_2 (SANA_06130), lpdA_3 (SANA_10410), lpdA_4 (SANA_32140).
4) From the substrate of step 2: Glycine + Tetrahydrofolate => Ammonia + 5,10-Methylenetetrahydrofolate. Glycine + Tetrahydrofolate + NAD+ <=> 5,10-Methylenetetrahydrofolate + Ammonia + CO2 + NADH + H+ (R01221, EC 1.4.1.27). Catalysed by glycine cleavage system P protein (glycine dehydrogenase) subunit 1: gcvPA; dihydrolipoyl dehydrogenase: lpdA_1, lpdA_2, lpdA_3, lpdA_4; glycine cleavage system T protein (aminomethyltransferase): gcvT; glycine cleavage system H protein: gcvH (SANA_32170).

## Further reactions
- Glycine <=> L-Serine. 5,10-Methylenetetrahydrofolate + Glycine + H2O <=> Tetrahydrofolate + L-Serine (R00945, EC 2.1.2.1). Catalysed by glycine hydroxymethyltransferase: SANA_18250.
- L-Serine => Pyruvate. L-Serine <=> Pyruvate + Ammonia (R00220, EC 4.3.1.17, 4.3.1.19). Catalysed by L-serine dehydratase: sdaAB (SANA_15860), sdaAA (SANA_15870), SANA_25790; threonine dehydratase: ilvA (SANA_10090).
- L-Threonine => 2-Oxobutanoate. L-Threonine <=> 2-Oxobutanoate + Ammonia (R00996, EC 4.3.1.19). Catalysed by threonine dehydratase: ilvA.
- D-Glycerate => 2-Phospho-D-glycerate. D-Glycerate + ATP <=> 2-Phospho-D-glycerate + ADP (R08572, EC 2.7.1.165). Catalysed by glycerate 2-kinase: SANA_20800.
- 2-Phospho-D-glycerate <=> 3-Phospho-D-glycerate (R01518, EC 5.4.2.12). Catalysed by 2,3-bisphosphoglycerate-independent phosphoglycerate mutase: gpmI (SANA_21740).
